# DNA replication - Thermocaproicibacter melissae
KEGG pathway tmel03030
Organism: Thermocaproicibacter melissae (Prokaryotes > Bacteria > Clostridia > Thermocaproicibacter)
The steps and any description are KEGG's general ones. This genome's genes are matched to them by orthology.
Class: Genetic Information Processing > Replication and repair

Genes
NOG13_08685: DNA polymerase III subunit alpha [K02337; EC 2.7.7.7]
NOG13_03885: PolC-type DNA polymerase III [K03763; EC 2.7.7.7]
dnaX (NOG13_08950): DNA polymerase III subunit gamma/tau [K02343; EC 2.7.7.7]
holA (NOG13_05725): DNA polymerase III subunit delta [K02340; EC 2.7.7.7]
dnaN (NOG13_01680): DNA polymerase III subunit beta [K02338; EC 2.7.7.7]
dnaB (NOG13_04105): replicative DNA helicase [K02314; EC 5.6.2.3]
dnaG (NOG13_05325): DNA primase [K02316; EC 2.7.7.101]
NOG13_03130: single-stranded DNA-binding protein [K03111]
NOG13_04835: single-stranded DNA-binding protein [K03111]
rnhA (NOG13_04125): ribonuclease HI [K03469; EC 3.1.26.4]
NOG13_02820: ribonuclease HII [K03470; EC 3.1.26.4]
polA (NOG13_00090): DNA polymerase I [K02335; EC 2.7.7.7]
ligA (NOG13_05635): NAD-dependent DNA ligase LigA [K01972; EC 6.5.1.2]
